# Phenylalanine, tyrosine and tryptophan biosynthesis - Lysobacter yananisis
KEGG pathway lya00400
Organism: Lysobacter yananisis (Prokaryotes > Bacteria > other Gammaproteobacteria > Lysobacter)
Genes are placed on KEGG's reference pathway by orthology. The organism may not use every step.
Class: Metabolism > Amino acid metabolism

Shikimate pathway, phosphoenolpyruvate + erythrose-4P => chorismate (module M00022, complete in this genome):
Step 1: Phosphoenolpyruvate + D-Erythrose 4-phosphate => 2-Dehydro-3-deoxy-D-arabino-heptonate 7-phosphate. Phosphoenolpyruvate + D-Erythrose 4-phosphate + H2O <=> 2-Dehydro-3-deoxy-D-arabino-heptonate 7-phosphate + Orthophosphate (R01826, EC 2.5.1.54). Catalysed by 3-deoxy-7-phosphoheptulonate synthase: RDV84_14120.
Step 2: 2-Dehydro-3-deoxy-D-arabino-heptonate 7-phosphate => 3-Dehydroquinate. 2-Dehydro-3-deoxy-D-arabino-heptonate 7-phosphate <=> 3-Dehydroquinate + Orthophosphate (R03083, EC 4.2.3.4). Catalysed by 3-dehydroquinate synthase: aroB (RDV84_00970).
Step 3: 3-Dehydroquinate <=> 3-Dehydroshikimate. 3-Dehydroquinate <=> 3-Dehydroshikimate + H2O (R03084, EC 4.2.1.10). Catalysed by 3-dehydroquinate dehydratase I: RDV84_22540; 3-dehydroquinate dehydratase II: aroQ (RDV84_02670).
Step 4: 3-Dehydroshikimate <=> Shikimate. Shikimate + NADP+ <=> 3-Dehydroshikimate + NADPH + H+ (R02413, EC 1.1.1.25). Catalysed by shikimate dehydrogenase: aroE (RDV84_08425).
Step 5: Shikimate => Shikimate 3-phosphate. ATP + Shikimate <=> ADP + Shikimate 3-phosphate (R02412, EC 2.7.1.71). Catalysed by shikimate kinase: RDV84_00965.
Step 6: Shikimate 3-phosphate <=> 5-O-(1-Carboxyvinyl)-3-phosphoshikimate. Phosphoenolpyruvate + Shikimate 3-phosphate <=> Orthophosphate + 5-O-(1-Carboxyvinyl)-3-phosphoshikimate (R03460, EC 2.5.1.19). Catalysed by 3-phosphoshikimate 1-carboxyvinyltransferase: aroA (RDV84_17555).
Step 7: 5-O-(1-Carboxyvinyl)-3-phosphoshikimate => Chorismate. 5-O-(1-Carboxyvinyl)-3-phosphoshikimate <=> Chorismate + Orthophosphate (R01714, EC 4.2.3.5). Catalysed by chorismate synthase: aroC (RDV84_21480).

Tryptophan biosynthesis, chorismate => tryptophan (module M00023, complete in this genome):
Step 1: Chorismate => Anthranilate. Chorismate + Ammonia <=> Anthranilate + Pyruvate + H2O (R00985, EC 4.1.3.27). Catalysed by anthranilate synthase component I: trpE (RDV84_11620); anthranilate synthase component II: RDV84_11680. Alternatively: Chorismate + L-Glutamine <=> Anthranilate + Pyruvate + L-Glutamate (R00986, EC 4.1.3.27). Catalysed by anthranilate synthase component I: trpE; anthranilate synthase component II: RDV84_11680.
Step 2: Anthranilate <=> N-(5-Phospho-D-ribosyl)anthranilate. N-(5-Phospho-D-ribosyl)anthranilate + Diphosphate <=> Anthranilate + 5-Phospho-alpha-D-ribose 1-diphosphate (R01073, EC 2.4.2.18). Catalysed by anthranilate phosphoribosyltransferase: trpD (RDV84_11685).
Step 3: N-(5-Phospho-D-ribosyl)anthranilate <=> 1-(2-Carboxyphenylamino)-1-deoxy-D-ribulose 5-phosphate (R03509, EC 5.3.1.24). Catalysed by phosphoribosylanthranilate isomerase: RDV84_21455.
Step 4: 1-(2-Carboxyphenylamino)-1-deoxy-D-ribulose 5-phosphate <=> Indoleglycerol phosphate. 1-(2-Carboxyphenylamino)-1-deoxy-D-ribulose 5-phosphate <=> Indoleglycerol phosphate + CO2 + H2O (R03508, EC 4.1.1.48). Catalysed by indole-3-glycerol phosphate synthase: trpC (RDV84_11695).
Step 5: Indoleglycerol phosphate <=> L-Tryptophan. L-Serine + Indoleglycerol phosphate <=> L-Tryptophan + D-Glyceraldehyde 3-phosphate + H2O (R02722, EC 4.2.1.20). Catalysed by tryptophan synthase alpha chain: trpA (RDV84_21445); tryptophan synthase beta chain: trpB (RDV84_21450).

Phenylalanine biosynthesis, chorismate => phenylpyruvate => phenylalanine (module M00024, partly present):
Step 1: Chorismate <=> Prephenate (R01715, EC 5.4.99.5). Catalysed by chorismate mutase: aroQ (RDV84_17920); chorismate mutase / prephenate dehydratase: pheA (RDV84_17545).
Step 2: Prephenate => Phenylpyruvate. Prephenate <=> Phenylpyruvate + H2O + CO2 (R01373, EC 4.2.1.51). Catalysed by chorismate mutase / prephenate dehydratase: pheA.
Step 3: Phenylpyruvate <=> L-Phenylalanine. L-Phenylalanine + 2-Oxoglutarate <=> Phenylpyruvate + L-Glutamate (R00694, EC 2.6.1.1, 2.6.1.9). Catalysed by aspartate aminotransferase: RDV84_14190; histidinol-phosphate aminotransferase: hisC (RDV84_17550), hisC (RDV84_22580).

Further reactions:
  3-(4-Hydroxyphenyl)pyruvate <=> L-Tyrosine. L-Tyrosine + 2-Oxoglutarate <=> 3-(4-Hydroxyphenyl)pyruvate + L-Glutamate (R00734, EC 2.6.1.1, 2.6.1.9). Catalysed by aspartate aminotransferase: RDV84_14190; histidinol-phosphate aminotransferase: hisC.
  L-Arogenate => L-Phenylalanine. L-Arogenate <=> L-Phenylalanine + H2O + CO2 (R00691, EC 4.2.1.51). Catalysed by chorismate mutase / prephenate dehydratase: pheA.
  Chorismate => 3-Hydroxybenzoate. Chorismate <=> 3-Hydroxybenzoate + Pyruvate (R10597, EC 4.1.3.45). Catalysed by chorismate lyase / 3-hydroxybenzoate synthase: RDV84_08500.
  Indoleglycerol phosphate <=> Indole. Indoleglycerol phosphate <=> Indole + D-Glyceraldehyde 3-phosphate (R02340, EC 4.2.1.20). Catalysed by tryptophan synthase alpha chain: trpA; tryptophan synthase beta chain: trpB.
  Indole => L-Tryptophan. L-Serine + Indole <=> L-Tryptophan + H2O (R00674, EC 4.2.1.20). Catalysed by tryptophan synthase alpha chain: trpA; tryptophan synthase beta chain: trpB.
  L-Phenylalanine => L-Tyrosine. Tetrahydrobiopterin + L-Phenylalanine + Oxygen <=> Dihydrobiopterin + L-Tyrosine + H2O (R01795, EC 1.14.16.1). Catalysed by phenylalanine-4-hydroxylase: phhA (RDV84_07270).

Modules complete in this genome:
  Shikimate pathway, phosphoenolpyruvate + erythrose-4P => chorismate (M00022)
  Tryptophan biosynthesis, chorismate => tryptophan (M00023)
